Fatty acid beta-oxidation in Cladophialophora psammophila CBS 110553

Class: Lipid metabolism. Proteins placed by automatic annotation (unreviewed entries).

Member: enoyl-CoA hydratase 2 (EC 4.2.1.119); (3R)-hydroxyacyl-CoA dehydrogenase (EC 1.1.1.n12). Genes: A1O5_07896 (W9WM63), A1O5_06912 (W9WXT2)
  a (3R)-3-hydroxyacyl-CoA = a (2E)-enoyl-CoA + H2O [RHEA:26526]
  a (3R)-3-hydroxyacyl-CoA + NAD(+) = a 3-oxoacyl-CoA + NADH + H(+) [RHEA:32711]
Other members. Genes: A1O5_11728 (W9W0F5), A1O5_06187 (W9WTB8), A1O5_07452 (W9WXP9), A1O5_05208 (W9X3B2), A1O5_02054 (W9X5A6), A1O5_09866 (W9X9V3)
